Organism: Zea mays Tzi8
Source: MaizeGDB_E2P2_Tzi8 E2P2 pathway table (computationally predicted pathway/genome database)

Reactions in order:
1. S-adenosyl-L-methionine + (indol-3-yl)acetate => methyl (indol-3-yl)acetate + S-adenosyl-L-homocysteine (EC 2.1.1.278)
   no enzyme is linked to this step in the database
   follows step 2
2. methyl (indol-3-yl)acetate + H2O => (indol-3-yl)acetate + methanol (EC 3.1.1.1)
   enzyme: carboxylesterase, encoded by Zm00042ab003330, Zm00042ab011360, Zm00042ab039020, Zm00042ab039030, Zm00042ab040900, Zm00042ab050100, Zm00042ab068250, Zm00042ab093270, Zm00042ab096450, Zm00042ab101300, Zm00042ab103330, Zm00042ab103360, Zm00042ab115010, Zm00042ab115040, Zm00042ab120400, Zm00042ab120420, Zm00042ab122530, Zm00042ab122810, Zm00042ab122930, Zm00042ab125470, Zm00042ab126720, Zm00042ab126760, Zm00042ab127580, Zm00042ab135550, Zm00042ab148840, Zm00042ab151780, Zm00042ab153790, Zm00042ab186780, Zm00042ab186920, Zm00042ab189890, Zm00042ab203720, Zm00042ab210520, Zm00042ab212880, Zm00042ab234900, Zm00042ab237970, Zm00042ab238530, Zm00042ab248090, Zm00042ab248920, Zm00042ab255180, Zm00042ab265620, Zm00042ab283560, Zm00042ab283570, Zm00042ab283590, Zm00042ab285490, Zm00042ab288380, Zm00042ab290540, Zm00042ab298030, Zm00042ab301160, Zm00042ab301290, Zm00042ab301300, Zm00042ab305610, Zm00042ab307750, Zm00042ab314080, Zm00042ab314100, Zm00042ab314110, Zm00042ab314130, Zm00042ab314140, Zm00042ab315760, Zm00042ab322850, Zm00042ab324220, Zm00042ab329960, Zm00042ab330190, Zm00042ab330220, Zm00042ab330230, Zm00042ab330250, Zm00042ab330260, Zm00042ab330270, Zm00042ab330280, Zm00042ab330300, Zm00042ab342300, Zm00042ab344150, Zm00042ab344180, Zm00042ab344210, Zm00042ab344230, Zm00042ab344240, Zm00042ab344580, Zm00042ab351340, Zm00042ab351390, Zm00042ab351400, Zm00042ab353880, Zm00042ab353890, Zm00042ab353950, Zm00042ab358200, Zm00042ab365780, Zm00042ab366030, Zm00042ab366950, Zm00042ab366960, Zm00042ab382190, Zm00042ab389380, Zm00042ab390080, Zm00042ab393800, Zm00042ab393830, Zm00042ab400900, Zm00042ab405140, Zm00042ab416370, Zm00042ab444250, Zm00042ab454180, Zm00042ab457290

Genes (98): Zm00042ab003330, Zm00042ab011360, Zm00042ab039020, Zm00042ab039030, Zm00042ab040900, Zm00042ab050100, Zm00042ab068250, Zm00042ab093270, Zm00042ab096450, Zm00042ab101300, Zm00042ab103330, Zm00042ab103360, Zm00042ab115010, Zm00042ab115040, Zm00042ab120400, Zm00042ab120420, Zm00042ab122530, Zm00042ab122810, Zm00042ab122930, Zm00042ab125470, Zm00042ab126720, Zm00042ab126760, Zm00042ab127580, Zm00042ab135550, Zm00042ab148840, Zm00042ab151780, Zm00042ab153790, Zm00042ab186780, Zm00042ab186920, Zm00042ab189890, Zm00042ab203720, Zm00042ab210520, Zm00042ab212880, Zm00042ab234900, Zm00042ab237970, Zm00042ab238530, Zm00042ab248090, Zm00042ab248920, Zm00042ab255180, Zm00042ab265620, Zm00042ab283560, Zm00042ab283570, Zm00042ab283590, Zm00042ab285490, Zm00042ab288380, Zm00042ab290540, Zm00042ab298030, Zm00042ab301160, Zm00042ab301290, Zm00042ab301300, Zm00042ab305610, Zm00042ab307750, Zm00042ab314080, Zm00042ab314100, Zm00042ab314110, Zm00042ab314130, Zm00042ab314140, Zm00042ab315760, Zm00042ab322850, Zm00042ab324220, Zm00042ab329960, Zm00042ab330190, Zm00042ab330220, Zm00042ab330230, Zm00042ab330250, Zm00042ab330260, Zm00042ab330270, Zm00042ab330280, Zm00042ab330300, Zm00042ab342300, Zm00042ab344150, Zm00042ab344180, Zm00042ab344210, Zm00042ab344230, Zm00042ab344240, Zm00042ab344580, Zm00042ab351340, Zm00042ab351390, Zm00042ab351400, Zm00042ab353880, Zm00042ab353890, Zm00042ab353950, Zm00042ab358200, Zm00042ab365780, Zm00042ab366030, Zm00042ab366950, Zm00042ab366960, Zm00042ab382190, Zm00042ab389380, Zm00042ab390080, Zm00042ab393800, Zm00042ab393830, Zm00042ab400900, Zm00042ab405140, Zm00042ab416370, Zm00042ab444250, Zm00042ab454180, Zm00042ab457290

The pathway described above is: methyl indole-3-acetate interconversion

Identifier: PWY0A-6303
Synonyms: MeIAA interconversion; Methyl IAA biosynthesis; MeIAA biosynthesis
Pathway class: Auxin Biosynthesis
Linked pathways: (indol-3-yl)acetate -> indole-3-acetate biosynthesis II
Evidence in the reference record: experimental
References: PMID 16169896, 18467465, 19369216

Summary (from the reference record of this pathway):
Indole-3-acetic acid (IAA) is an abundant form of the potent phytohormone auxin. It affects many aspects of plant growth and development and also participates in responses to biotic and abiotic stimuli [PMID 15749753, 18541211]. IAA can be conjugated to a number of small molecules, including sugars and amino acids and it can be modified with additional functional groups, including a methyl group. All of these additions, including methylation, can affect the biological activity and biochemical properties of this important hormone [PMID 15749753]. The biological relevance of methyl IAA (MeIAA) is still under investigation. The addition of a methyl group to IAA converts it from an acid to a nonpolar compound and should enable it to cross membranes more easily. [PMID 18467465]. Some experiments suggest that MeIAA is an inactive form of IAA [PMID 18467465]. On the other hand, several studies have shown that the exogenous application of MeIAA can cause auxin-like phenotypic changes in plants, and, in some cases, the phenotypes are even stronger than when IAA is applied directly [PMID 16169896, 17926040]. Therefore, if MeIAA is inactive, this suggests that plants must have adequate levels of MeIAA methylesterase activity to convert exogenously applied MeIAA to IAA. Endogenous MeIAA, like methyl salicylate [PMID 17916738], may be a transport form of the hormone that is moved from its site of production to a site of auxin activity and then transformed into active IAA by methylesterases [PMID 18467465]. MeIAA is difficult to detect in plants [PMID 16169896, 18467465], and this compound only accumulates at very low levels in Arabidopsis [PMID 18367217] however it has been observed in a number of plant species (catalogued in KNApSAcK). In addition, the phenotypic effects caused by changes the levels of IAMT or MES activity in plants argue that this pathway is important for normal plant growth and development [PMID 16169896, 18467465]. Additional work will be needed to clarify the biological role of MeIAA and to identify the taxonomic distribution of this pathway that can reversibly methylate an important regulator of plant growth, development, and environmental response. Please note: Neither MeIAA nor MeIAA methylesterase activity have been experimentally verified in Populus trichocarpa or Picea glauca even though both have active IAA methyltransferases [PMID 17499822, 19369216]. However, it seems likely that the back reaction occurs. Notably, Populus trichocarpa and other Picea species do have predicted proteins with high similarity to the MeIAA methylesterase from Arabidopsis.
